Organism: Oceanodroma tethys. Proteins placed by automatic annotation (unreviewed entries).

Sub-pathway: AMP from 3',5'-cyclic AMP
Step 1 of 1: 3',5'-cyclic-AMP phosphodiesterase (EC 3.1.4.53). Genes: Pde8b (HYDTET_R00971, A0A7K9M2Y0), Pde4b (HYDTET_R07773, A0A7K9MPZ7)
  3',5'-cyclic AMP + H2O = AMP + H(+) [RHEA:25277]

Pathway: 3',5'-cyclic AMP degradation (purine metabolism) in Oceanodroma tethys.
